Prephenate biosynthesis in Anaerosporomusa subterranea

Class: Metabolic intermediate biosynthesis. Proteins placed by automatic annotation (unreviewed entries).

Sub-pathway: prephenate from chorismate
Step 1 of 1: chorismate mutase (EC 5.4.99.5). Genes: AXX12_05680 (A0A154BPR7), AXX12_06685 (A0A154BQ55)
  chorismate = prephenate [RHEA:13897]
